A KEGG organism pathway
Organism: Oenococcus sp. UCMA 16435 (Prokaryotes > Bacteria > Bacilli > Oenococcus)
The steps and any description are KEGG's general ones. This genome's genes are matched to them by orthology.

[Reaction sequence 1 (genes listed for only part of it)]
1. D-Ribulose 5-phosphate + Formaldehyde <=> D-arabino-Hex-3-ulose 6-phosphate (R05338, EC 4.1.2.43). Catalysed by 3-hexulose-6-phosphate synthase: DSM07_06150.
2. D-arabino-Hex-3-ulose 6-phosphate <=> D-Fructose 6-phosphate (R05339, EC 5.3.1.27). Catalysed by 6-phospho-3-hexuloisomerase: hxlB (DSM07_06155).
3. D-Fructose 6-phosphate => D-Fructose 1,6-bisphosphate. Reaction R00756. No gene is listed for this step.
4. D-Fructose 1,6-bisphosphate <=> D-Glyceraldehyde 3-phosphate. D-Fructose 1,6-bisphosphate <=> Glycerone phosphate + D-Glyceraldehyde 3-phosphate (R01068, EC 4.1.2.13). Catalysed by fructose-bisphosphate aldolase, class II: fba (DSM07_01225).

[Further reactions]
- Glycine => L-Serine. 5,10-Methylenetetrahydrofolate + Glycine + H2O <=> Tetrahydrofolate + L-Serine (R00945, EC 2.1.2.1). Catalysed by glycine hydroxymethyltransferase: DSM07_02060.
- 2-Phospho-D-glycerate <=> Phosphoenolpyruvate. 2-Phospho-D-glycerate <=> Phosphoenolpyruvate + H2O (R00658, EC 4.2.1.11). Catalysed by enolase 1/2/3: eno (DSM07_04185).
- Phosphoenolpyruvate => Oxaloacetate. Orthophosphate + Oxaloacetate <=> H2O + Phosphoenolpyruvate + CO2 (R00345, EC 4.1.1.31). Catalysed by phosphoenolpyruvate carboxylase: DSM07_05055.
- Acetate <=> Acetyl phosphate. ATP + Acetate <=> ADP + Acetyl phosphate (R00315, EC 2.7.2.1). Catalysed by acetate kinase: DSM07_09605.
- Acetyl phosphate <=> Acetyl-CoA. Acetyl-CoA + Orthophosphate <=> CoA + Acetyl phosphate (R00230, EC 2.3.1.8). Catalysed by phosphate acetyltransferase: pta (DSM07_02990).
- Phosphoenolpyruvate => (2R)-O-Phospho-3-sulfolactate. (2R)-O-Phospho-3-sulfolactate <=> Sulfite + Phosphoenolpyruvate (R07476, EC 4.4.1.19). Catalysed by phosphosulfolactate synthase: DSM07_07720.
- 3-Phospho-D-glycerate => 3-Phosphonooxypyruvate. 3-Phospho-D-glycerate + NAD+ <=> 3-Phosphonooxypyruvate + NADH + H+ (R01513, EC 1.1.1.95). Catalysed by D-3-phosphoglycerate dehydrogenase / 2-oxoglutarate reductase: DSM07_04295.
- L-Serine => 5,10-Methylenetetrahydromethanopterin. L-Serine + 5,6,7,8-Tetrahydromethanopterin <=> 5,10-Methylenetetrahydromethanopterin + Glycine + H2O (R09099, EC 2.1.2.1). Catalysed by glycine hydroxymethyltransferase: DSM07_02060.
- 2-Phospho-D-glycerate <=> 3-Phospho-D-glycerate (R01518, EC 5.4.2.11). Catalysed by 2,3-bisphosphoglycerate-dependent phosphoglycerate mutase: DSM07_04735, gpmA (DSM07_06110), DSM07_07065.

The pathway described above: Methane metabolism - Oenococcus sp. UCMA 16435
KEGG pathway oen00680
Class: Metabolism > Energy metabolism
